MapMan bin: Coenzyme metabolism > NAD/NADP biosynthesis > de-novo pathway > quinolinate synthase
Species: Carpinus fangiana
Database: MapMan bin assignment (PLAZA 5.0)
Identifier: 7.9.1.2
Parent bin: Coenzyme metabolism > NAD/NADP biosynthesis > de-novo pathway

Genes assigned to this bin (1):
- Cfa019232
